TRNA-queuosine biosynthesis in Oceanihabitans sediminis

Class: tRNA modification. Proteins placed by automatic annotation (unreviewed entries).

Member: tRNA-guanosine(34) preQ1 transglycosylase (EC 2.4.2.29). Genes: tgt (DU428_10235, A0A368P612)
  7-aminomethyl-7-carbaguanine + guanosine(34) in tRNA = 7-aminomethyl-7-carbaguanosine(34) in tRNA + guanine [RHEA:24104]
Member: S-adenosylmethionine:tRNA ribosyltransferase-isomerase (EC 2.4.99.17). Genes: queA (DU428_00815, A0A368PCD9)
  7-aminomethyl-7-carbaguanosine(34) in tRNA + S-adenosyl-L-methionine = epoxyqueuosine(34) in tRNA + adenine + L-methionine + 2 H(+) [RHEA:32155]
Member: epoxyqueuosine reductase (EC 1.17.99.6). Genes: queG (DU428_01300, A0A368P6X9)
  epoxyqueuosine(34) in tRNA + AH2 = queuosine(34) in tRNA + A + H2O [RHEA:32159]
